Organism: Anoxybacillus kestanbolensis. Proteins placed by automatic annotation (unreviewed entries).

Sub-pathway: sirohydrochlorin from precorrin-2
Step 1 of 1: precorrin-2 dehydrogenase (EC 1.3.1.76). Genes: BO219_12130 (A0A1V3FH29)
  precorrin-2 + NAD(+) = sirohydrochlorin + NADH + 2 H(+) [RHEA:15613]

Pathway: siroheme biosynthesis (porphyrin-containing compound metabolism) in Anoxybacillus kestanbolensis.
